AGORA2 Anaerostipes hadrus ERR2221197: genome-scale metabolic model of Anaerostipes hadrus ERR2221197 (version 2.01)
AGORA2 reconstructs the metabolism of human-associated microbes: drafts from KBase/ModelSEED refined with the DEMETER pipeline (Heinken et al. 2023, PMID 36658342).

The model has 1046 reactions, 982 metabolites and 723 genes. Metabolites by compartment: cytosol 881, extracellular space 101.

Subsystems (reactions, genes):
- Glycerophospholipid metabolism: 166, 25
- Exchange/demand reaction: 112, 114
- Transport, extracellular: 109, 105
- Fatty acid synthesis: 95, 9
- Nucleotide interconversion: 39, 29
- Cell wall biosynthesis: 38, 22
- Glycolysis/gluconeogenesis: 31, 39
- Valine, leucine, and isoleucine metabolism: 24, 19
- Methionine and cysteine metabolism: 21, 20
- Folate metabolism: 21, 15
- Peptide metabolism: 18, 3
- Pentose phosphate pathway: 18, 35
- Pyruvate metabolism: 17, 32
- NAD metabolism: 15, 11
- Terpenoid backbone biosynthesis: 14, 10
- Butanoate metabolism: 13, 5
- Ubiquinone and other terpenoid-quinone biosynthesis: 13, 0
- Pyrimidine catabolism: 13, 8
- Arginine and proline metabolism: 12, 16
- Starch and sucrose metabolism: 12, 11
- Pyrimidine synthesis: 12, 19
- Purine synthesis: 11, 9
- Aminosugar metabolism: 11, 12
- Glycine, serine, alanine, and threonine metabolism: 11, 14
- Histidine metabolism: 11, 12
- Tryptophan metabolism: 10, 9
- Vitamin B12 metabolism: 10, 1
- CoA synthesis: 10, 9
- Phenylalanine metabolism: 10, 13
- Vitamin B2 metabolism: 9, 12
- Purine catabolism: 8, 7
- Fatty acid oxidation: 8, 4
- Alanine and aspartate metabolism: 8, 11
- Thiamine metabolism: 8, 12
- Glyoxylate and dicarboxylate metabolism: 8, 6
- Vitamin B6 metabolism: 7, 6
- Galactose metabolism: 7, 16
- Glutamate metabolism: 6, 9
- Reactions with no subsystem: 6, 12
- Fructose and mannose metabolism: 6, 21
- Lysine metabolism: 5, 4
- Heme synthesis: 5, 4
- Citric acid cycle: 5, 5
- Beta-alanine metabolism: 4, 2
- Urea cycle: 4, 3
- Cholesterol metabolism: 4, 4
- Unassigned: 4, 4
- Pentose and glucuronate interconversions: 3, 5
- Biotin metabolism: 3, 7
- Sulfur metabolism: 3, 5
- Propanoate metabolism: 3, 7
- Tyrosine metabolism: 3, 5
- Glutathione metabolism: 2, 3
- Nucleotide sugar metabolism: 2, 2
- Plant polysaccharide degradation: 2, 3
- tRNA Charging: 2, 2
- Nucleotide salvage pathway: 2, 1
- Carbon fixation pathways in prokaryotes: 1, 1
- Methane metabolism: 1, 3
- Benzoate degradation: 1, 1
- Tetrahydrobiopterin metabolism: 1, 1
- Miscellaneous: 1, 1
- Inositol phosphate metabolism: 1, 1
- Squalene and cholesterol synthesis: 1, 1
- Oxidative phosphorylation: 1, 1
- Selenoamino acid metabolism: 1, 1
- Naphthalene degradation: 1, 1
- Lipopolysaccharide biosynthesis: 1, 1
- ROS detoxification: 1, 1